# Nucleotide excision repair - Clavibacter phaseoli
KEGG pathway cpha03420
Organism: Clavibacter phaseoli (Prokaryotes > Bacteria > Actinomycetota > Clavibacter)
Derived from the reference map by orthology, which does not show that the pathway is active here.
Class: Genetic Information Processing > Replication and repair

Nucleotide excision repair (NER) is a mechanism to recognize and repair bulky DNA damage caused by compounds, environmental carcinogens, and exposure to UV-light. In humans hereditary defects in the NER pathway are linked to at least three diseases: xeroderma pigmentosum (XP), Cockayne syndrome (CS), and trichothiodystrophy (TTD). The repair of damaged DNA involves at least 30 polypeptides within two different sub-pathways of NER known as transcription-coupled repair (TCR-NER) and global genome repair (GGR-NER). TCR refers to the expedited repair of lesions located in the actively transcribed strand of genes by RNA polymerase II (RNAP II). In GGR-NER the first step of damage recognition involves XPC-hHR23B complex together with XPE complex (in prokaryotes, uvrAB complex). The following steps of GGR-NER and TCR-NER are similar.

Genes:
* mfd (FGI33_01810): transcription-repair coupling factor [K03723; EC 5.6.2.4]
* uvrA (FGI33_04400): excinuclease ABC subunit UvrA [K03701]
* FGI33_10565: excinuclease ABC subunit UvrA [K03701]
* uvrB (FGI33_04395): excinuclease ABC subunit UvrB [K03702]
* uvrC (FGI33_04405): excinuclease ABC subunit UvrC [K03703]
* FGI33_00525: ATP-dependent DNA helicase PcrA [K03657; EC 5.6.2.4]
* FGI33_07300: ATP-dependent helicase [K03657; EC 5.6.2.4]
* FGI33_07315: ATP-dependent helicase [K03657; EC 5.6.2.4]
* polA (FGI33_04370): DNA polymerase I [K02335; EC 2.7.7.7]
* ligA (FGI33_06230): NAD-dependent DNA ligase LigA [K01972; EC 6.5.1.2]
* FGI33_00930: DEAD/DEAH box helicase [K10843; EC 5.6.2.4]
